# Nucleotide excision repair - Streptomyces roseirectus
KEGG pathway sroi03420
Organism: Streptomyces roseirectus (Prokaryotes > Bacteria > Actinomycetota > Streptomyces)
Genes are placed on KEGG's reference pathway by orthology. The organism may not use every step.
Class: Genetic Information Processing > Replication and repair

Nucleotide excision repair (NER) is a mechanism to recognize and repair bulky DNA damage caused by compounds, environmental carcinogens, and exposure to UV-light. In humans hereditary defects in the NER pathway are linked to at least three diseases: xeroderma pigmentosum (XP), Cockayne syndrome (CS), and trichothiodystrophy (TTD). The repair of damaged DNA involves at least 30 polypeptides within two different sub-pathways of NER known as transcription-coupled repair (TCR-NER) and global genome repair (GGR-NER). TCR refers to the expedited repair of lesions located in the actively transcribed strand of genes by RNA polymerase II (RNAP II). In GGR-NER the first step of damage recognition involves XPC-hHR23B complex together with XPE complex (in prokaryotes, uvrAB complex). The following steps of GGR-NER and TCR-NER are similar.

Genes
* ligA (IAG44_11575): NAD-dependent DNA ligase LigA [K01972; EC 6.5.1.2]
* IAG44_13385: ATP-dependent DNA helicase UvrD2 [K03657; EC 5.6.2.4]
* IAG44_13405: UvrD-helicase domain-containing protein [K03657; EC 5.6.2.4]
* pcrA (IAG44_15420): DNA helicase PcrA [K03657; EC 5.6.2.4]
* IAG44_22900: DEAD/DEAH box helicase [K10843; EC 5.6.2.4]
* mfd (IAG44_24390): transcription-repair coupling factor [K03723; EC 5.6.2.4]
* polA (IAG44_30215): DNA polymerase I [K02335; EC 2.7.7.7]
* uvrB (IAG44_30460): excinuclease ABC subunit UvrB [K03702]
* uvrA (IAG44_30525): excinuclease ABC subunit UvrA [K03701]
* uvrC (IAG44_30540): excinuclease ABC subunit UvrC [K03703]

Related pathways
* RNA polymerase
